Pathway: Arginine and proline metabolism - Sedimentisphaera cyanobacteriorum L21-RPul-D3
KEGG pathway pbu00330
Organism: Sedimentisphaera cyanobacteriorum L21-RPul-D3 (Prokaryotes > Bacteria > Planctomycetota > Sedimentisphaera)
Derived from the reference map by orthology, which does not show that the pathway is active here.
Class: Metabolism > Amino acid metabolism

Proline biosynthesis, glutamate => proline (module M00015, complete in this genome):
1) L-Glutamate => L-Glutamyl 5-phosphate. ATP + L-Glutamate <=> ADP + L-Glutamyl 5-phosphate (R00239, EC 2.7.2.11). Catalysed by glutamate 5-kinase: proB (L21SP3_02017).
2) L-Glutamyl 5-phosphate => L-Glutamate 5-semialdehyde. L-Glutamate 5-semialdehyde + Orthophosphate + NADP+ <=> L-Glutamyl 5-phosphate + NADPH + H+ (R03313, EC 1.2.1.41). Catalysed by glutamate-5-semialdehyde dehydrogenase: proA (L21SP3_01912).
3) L-Glutamate 5-semialdehyde <=> (S)-1-Pyrroline-5-carboxylate. L-Glutamate 5-semialdehyde <=> (S)-1-Pyrroline-5-carboxylate + H2O (R03314). Non-enzymatic.
4) (S)-1-Pyrroline-5-carboxylate <=> L-Proline. L-Proline + NADP+ <=> (S)-1-Pyrroline-5-carboxylate + NADPH + H+ (R01251, EC 1.5.1.2). Catalysed by pyrroline-5-carboxylate reductase: proC (L21SP3_01401).

Further reactions:
  (S)-1-Pyrroline-5-carboxylate <=> L-Proline. L-Proline + NAD+ <=> (S)-1-Pyrroline-5-carboxylate + NADH + H+ (R01248, EC 1.5.1.2). Catalysed by pyrroline-5-carboxylate reductase: proC.
  L-1-Pyrroline-3-hydroxy-5-carboxylate => Hydroxyproline. Hydroxyproline + NAD+ <=> L-1-Pyrroline-3-hydroxy-5-carboxylate + NADH + H+ (R03291, EC 1.5.1.2). Catalysed by pyrroline-5-carboxylate reductase: proC.
  Hydroxyproline => (S)-1-Pyrroline-5-carboxylate. Hydroxyproline <=> (S)-1-Pyrroline-5-carboxylate + H2O (R11819, EC 4.2.1.172). Catalysed by trans-4-hydroxy-L-proline dehydratase: csdB (L21SP3_00214).
  L-1-Pyrroline-3-hydroxy-5-carboxylate => Hydroxyproline. Hydroxyproline + NADP+ <=> L-1-Pyrroline-3-hydroxy-5-carboxylate + NADPH + H+ (R03293, EC 1.5.1.2). Catalysed by pyrroline-5-carboxylate reductase: proC.
  L-erythro-4-Hydroxyglutamate => (4R)-4-Hydroxy-2-oxoglutarate. L-erythro-4-Hydroxyglutamate + 2-Oxoglutarate <=> (4R)-4-Hydroxy-2-oxoglutarate + L-Glutamate (R05052, EC 2.6.1.1). Catalysed by aspartate aminotransferase: aspC (L21SP3_00258), L21SP3_01267.
  L-erythro-4-Hydroxyglutamate => (4R)-4-Hydroxy-2-oxoglutarate. D-Aspartate + (4R)-4-Hydroxy-2-oxoglutarate <=> Oxaloacetate + L-erythro-4-Hydroxyglutamate (R05053, EC 2.6.1.21). Catalysed by D-alanine transaminase: dat (L21SP3_01038).

Modules complete in this genome:
  Proline biosynthesis, glutamate => proline (M00015)
